# Cell cycle organisation > mitosis and meiosis > chromatin condensation > condensin I/II complex

Organism: Trochodendron aralioides
Source: MapMan bin assignment (PLAZA 5.0)

Cell cycle organisation > mitosis and meiosis > chromatin condensation > condensin I/II complex > component CAP-C/SMC4 (2):
TAR375G0513, TAR381G0539

Cell cycle organisation > mitosis and meiosis > chromatin condensation > condensin I/II complex > component CAP-E2/SMC2 (2):
- TAR633G0051
- TAR633G1694

Identifier: 13.3.1.1
Parent bin: Cell cycle organisation > mitosis and meiosis > chromatin condensation
Child terms with annotated genes: Cell cycle organisation > mitosis and meiosis > chromatin condensation > condensin I/II complex > component CAP-C/SMC4 (2); Cell cycle organisation > mitosis and meiosis > chromatin condensation > condensin I/II complex > component CAP-E2/SMC2 (2)
